Organism: Sporosarcina newyorkensis. Proteins placed by automatic annotation (unreviewed entries).

Sub-pathway: 1,4-dihydroxy-2-naphthoate from chorismate
Step 2 of 7: 2-succinyl-5-enolpyruvyl-6-hydroxy-3-cyclohexene-1-carboxylic-acid synthase (EC 2.2.1.9). Genes: menD (SAMN04244570_3075, A0A1T4YM04)
  isochorismate + 2-oxoglutarate + H(+) = 5-enolpyruvoyl-6-hydroxy-2-succinyl-cyclohex-3-ene-1-carboxylate + CO2 [RHEA:25593]
Step 3 of 7: 2-succinyl-6-hydroxy-2,4-cyclohexadiene-1-carboxylate synthase (EC 4.2.99.20). Genes: menH (SAMN04244570_3074, A0A1T4YMK8)
  5-enolpyruvoyl-6-hydroxy-2-succinyl-cyclohex-3-ene-1-carboxylate = (1R,6R)-6-hydroxy-2-succinyl-cyclohexa-2,4-diene-1-carboxylate + pyruvate [RHEA:25597]
Step 4 of 7: o-succinylbenzoate synthase (EC 4.2.1.113). Genes: menC (SAMN04244570_2931, A0A1T4YKR1), menC (SAMN04244570_0179, A0A1T4YXN0)
  (1R,6R)-6-hydroxy-2-succinyl-cyclohexa-2,4-diene-1-carboxylate = 2-succinylbenzoate + H2O [RHEA:10196]
Step 5 of 7: o-succinylbenzoate--CoA ligase (EC 6.2.1.26). Genes: menE (SAMN04244570_3072, A0A1T4YLS0)
  2-succinylbenzoate + ATP + CoA = 2-succinylbenzoyl-CoA + AMP + diphosphate [RHEA:17009]
Step 6 of 7: 1,4-dihydroxy-2-naphthoyl-CoA synthase (EC 4.1.3.36). Genes: menB (SAMN04244570_3073, A0A1T4YNE9)
  2-succinylbenzoyl-CoA + H(+) = 1,4-dihydroxy-2-naphthoyl-CoA + H2O [RHEA:26562]

Pathway: 1,4-dihydroxy-2-naphthoate biosynthesis (quinol/quinone metabolism) in Sporosarcina newyorkensis.
